Phospholipid metabolism in Dichelobacter nodosus VCS1703A

Class: Lipid metabolism. Proteins placed by automatic annotation (unreviewed entries).

Member: acyl phosphate:glycerol-3-phosphate acyltransferase (EC 2.3.1.275). Genes: plsY (DNO_1077, A5EXR3)
  an acyl phosphate + sn-glycerol 3-phosphate = a 1-acyl-sn-glycero-3-phosphate + phosphate [RHEA:34075]
